UDP-alpha-D-xylose biosynthesis in Barrientosiimonas humi

Class: Nucleotide-sugar biosynthesis. Proteins placed by automatic annotation (unreviewed entries).

Other members. Genes: FB554_1445 (A0A542XBT9)
